Regulon: 938645 targets
Species: Arabidopsis lyrata
Database: PlantRegMap
Method: promoter scan with the factor's binding motif, no further support

Genes with the motif in their promoter (894):
311305 311334 311699 311954 312524 313369 313471 313748 313993 314242 315143 315222 315468 315745 315903 316194 316796 316871 319208 321464 322009 323006 323073 323329 323459
324226 324953 325294 325507 326056 326063 326382 326514 327008 327556 327634 328146 328774 329122 329623 329677 330181 330287 330332 331046 331293 331490 331653 332313 332593
333194 333266 333410 335563 336171 336227 336505 336963 337783 338322 338501 338750 339747 340841 341017 341299 341820 342502 343072 343200 344517 345328 346277 346639 346658
347008 347366 347406 349540 350029 350576 352097 352245 352427 353131 353556 354569 354574 354720 354800 355126 355323 355403 355882 356158 356293 356432 356437 357572 358240
358356 358942 359025 359201 359415 359775 470048 470092 470140 470281 470286 470604 470624 470654 470726 470795 470920 471006 471047 471096 471166 471257 471334 471706 471708
471709 471781 471782 471814 471855 471861 472022 472070 472106 472155 472189 472273 472290 472331 472380 472513 472552 472612 472688 472710 472716 472720 472900 472976 472998
473074 473075 473141 473306 473387 473458 473615 473620 473830 473983 473996 474020 474021 474170 474173 474174 474208 474248 474385 474395 474533 474706 474782 474900 474950
475007 475014 475075 475086 475088 475108 475178 475251 475268 475296 475389 475731 475948 475964 475988 475991 476099 476172 476412 476614 476631 476815 476884 476982 477159
477198 477222 477227 477298 477329 477400 477432 477481 477490 477491 477492 477540 477563 477571 477665 477834 477841 477863 477864 477874 477983 478180 478212 478227 478229
478284 478323 478447 478466 478475 478539 478581 478727 478729 478791 478844 478956 478974 478984 478986 479013 479142 479191 479252 479256 479291 479457 479501 479521 479575
479595 479651 479749 479847 479940 480337 480439 480490 480536 480695 480904 480906 480914 480993 481016 481098 481209 481240 481300 481340 481547 481882 481974 482101 482103
482128 482243 482277 482279 482367 482403 482493 482518 482561 482593 482716 482717 482721 482857 482955 483112 483145 483168 483226 483260 483401 483540 483558 483852 483869
483982 484044 484074 484283 484301 484307 484347 484483 484492 484525 484770 485029 485079 485083 485221 485410 485417 485445 485452 485476 485557 485755 485844 485935 486090
486132 486151 486322 486329 486390 486415 486542 486615 486660 486776 486835 486934 487064 487100 487170 487173 487187 487274 487335 487361 487601 487632 487699 487757 487824
487987 488128 488249 488267 488388 488406 488410 488445 488618 488832 489047 489189 489199 489375 489379 489660 489767 489792 489802 489834 489853 489982 490032 490172 490179
490253 490324 490500 490602 490643 490663 490755 490836 490840 491077 491342 491486 491586 491609 491720 491727 491871 491901 492108 492192 492274 492755 492835 492909 492939
493002 493014 493247 493344 493451 493476 493535 493607 493654 493778 493845 493891 493893 493921 494096 494121 494218 494303 494409 494596 494623 494702 494776 495095 495111
495113 495196 495568 495586 495630 495631 495875 496001 496067 496070 496081 496807 496866 497055 497246 497343 497414 497470 497524 887421 887536 887541 887678 887873 887959
887977 888084 888235 888531 889734 890014 890287 890578 890697 890791 890921 890983 891116 891277 891509 891591 892258 892285 892784 893023 893685 893690 894781 895283 895302
895326 895493 896196 896227 896240 896391 896516 896781 896891 896947 897059 897212 897722 897863 897864 897943 898158 898865 899003 899237 899618 899780 899782 899865 899881
899893 900114 900250 900542 901070 901512 901651 902253 902422 902899 903082 903921 904212 905088 905600 905601 905975 906020 906088 906256 906459 906657 907099 907131 907180
907895 908019 908853 909243 909828 910275 910871 911021 911028 911335 912622 913356 913383 913399 913404 913498 913750 914444 914646 914873 914882 915117 915124 915144 915279
915740 915837 916965 917033 917063 917292 917388 917537 917653 918030 918394 918566 918617 918995 919129 919331 919333 919411 919769 919830 919849 919933 920022 920110 920240
920276 920418 920436 920544 920732 920894 920939 920940 920957 921160 921183 921201 921244 921363 921378 921463 921503 921531 921786 921816 921906 921951 922128 922152 922313
922615 922616 922659 922886 922994 923034 923064 923282 923388 923455 923526 923604 923620 923726 923808 923881 924030 924084 924232 924246 924257 924417 924466 924583 924627
924936 925158 925196 925253 925524 925674 925690 925744 925757 926279 926344 926389 926407 926660 926663 926783 927264 927472 927728 927821 927888 927977 928037 928139 928331
928580 928709 928910 928954 929155 929218 929406 929459 929506 929555 929940 930004 930018 930029 930030 930287 930630 930808 930901 931085 931116 931168 931303 931363 931392
931408 931437 931485 931486 931488 931623 931662 931665 931887 931932 932058 932434 932762 932865 932992 933062 933241 933257 933273 933308 933390 933420 933612 933654 933767
933819 933837 933950 934005 934220 934637 934955 934966 935209 935298 935403 935477 935582 935879 935899 936036 936051 936189 936201 936269 936324 936326 936422 936468 936534
936609 936615 936616 936875 936881 937127 937169 937466 937568 937632 937667 937740 937748 937757 937931 938068 938158 938442 938606 938656 938873 939108 939262 939414 939415
939446 939524 939588 939601 939618 939838 939886 939890 939919 940349 940484 940565 940650 940680 941071 941112 941132 941520 941581 941717 941731 941819 941868 941911 941983
942129 942204 942207 942261 942300 942413 942445 942479 942554 942788 942806 942849 942892 942933 943168 943209 943240 943280 943325 943589 943679 943724 943750 943806 943905
943982 944017 944073 944074 944158 944494 944495 944603 944750 944897 944926 945003 945045 945049 945078 945138 945188 945574 945603 945676 945904 946067 946550 946595 946602
946817 946855 947106 947109 947128 947129 947206 947222 947314 947367 947719 947731 947829 947896 948172 948246 948398 948445 948446 948458 948644 948830 948975 949031 949407
949587 949648 949811 949828 949862 949868 949891 949979 949989 949992 950010 950037 950092 950211 950230 950510 950577 950590 950858 951058 951443 951467 951497 951560 951580
951622 951661 951751 951802 951850 951934 951957 952009 952013 952044 952123 952125 952166 952200 952201 952424 952450 952529 952630
